One subsystem of Minicystis-rosea (paromita98/RECONSTRUCTION-OF-GENOME-SCALE-METABOLIC-MODEL), a genome-scale metabolic model of Minicystis rosea: 7 reactions.

1. GTP 7,8-8,9-dihydrolase, EC 3.5.4.16
   H2O + GTP => 2 H+ + Formate + 7,8-Dihydroneopterin 3'-triphosphate  (cytosol)

2. formamidopyrimidine nucleoside triphosphate amidohydrolase, EC 3.5.4.16
   H2O + Formamidopyrimidine nucleoside triphosphate <=> H+ + Formate + 2,5-Diaminopyrimidine nucleoside triphosphate  (cytosol)

3. 2,5-Diaminopyrimidine nucleoside triphosphate mutase, EC 3.5.4.16
   2,5-Diaminopyrimidine nucleoside triphosphate <=> 2,5-Diamino-6-(5'-triphosphoryl-3',4'-trihydroxy-2'-oxopentyl)- amino-4-oxopyrimidine  (cytosol)

4. 2-Amino-4-hydroxy-6-(erythro-1,2,3-trihydroxypropyl) dihydropteridine triphosphate hydrolase, EC 3.5.4.16
   2,5-Diamino-6-(5'-triphosphoryl-3',4'-trihydroxy-2'-oxopentyl)- amino-4-oxopyrimidine => H2O + 7,8-Dihydroneopterin 3'-triphosphate  (cytosol)

5. 2-amino-4-hydroxy-6-(erythro-1,2,3-trihydroxypropyl) dihydropteridine triphosphate lyase, EC 4.2.3.12, 4.6.1.10
   7,8-Dihydroneopterin 3'-triphosphate <=> Triphosphate + 6-Pyruvoyltetrahydropterin  (cytosol)

6. 6-Lactoyl-5,6,7,8-tetrahydropterin:NADP+ 2'-oxidoreductase, EC 1.1.1.153
   NADP + 6-Lactoyl-5,6,7,8-tetrahydropterin <=> H+ + NADPH + 6-Pyruvoyltetrahydropterin  (cytosol)

7. GTP 8,9-hydrolase, EC 3.5.4.16
   H2O + GTP => H+ + Formamidopyrimidine nucleoside triphosphate  (cytosol)

Subsystem: threo-tetrahydrobiopterin biosynthesis